Protein biosynthesis > ribosome biogenesis > rRNA biosynthesis > post-transcriptional rRNA modification > pseudouridylation > H/ACA small nucleolar ribonucleoprotein (snoRNP) rRNA pseudouridylation complex > core component Gar1
Helianthus annuus, MapMan bin assignment (PLAZA 5.0)

Identifier: 17.1.1.2.2.1.2
Parent bin: Protein biosynthesis > ribosome biogenesis > rRNA biosynthesis > post-transcriptional rRNA modification > pseudouridylation > H/ACA small nucleolar ribonucleoprotein (snoRNP) rRNA pseudouridylation complex

Genes assigned to this bin (3):
- HanXRQChr07g0204461
- HanXRQChr05g0143841
- HanXRQChr08g0216931
